# Biosynthesis of unsaturated fatty acids - Nannochloropsis gaditana
KEGG pathway ngd01040
Organism: Nannochloropsis gaditana (Eukaryotes > Protists > Stramenopiles > Eustigmatophytes)
Genes are placed on KEGG's reference pathway by orthology. The organism may not use every step.
Class: Metabolism > Lipid metabolism

beta-Oxidation, peroxisome, VLCFA (module M00861, partly present):
1. (6Z,9Z,12Z,15Z,18Z,21Z)-Tetracosahexaenoyl-CoA => (2E,6Z,9Z,12Z,15Z,18Z,21Z)-Tetracosaheptaenoyl-CoA. (6Z,9Z,12Z,15Z,18Z,21Z)-Tetracosahexaenoyl-CoA + Oxygen <=> (2E,6Z,9Z,12Z,15Z,18Z,21Z)-Tetracosaheptaenoyl-CoA + Hydrogen peroxide (R07934, EC 1.3.3.6). Catalysed by acyl-CoA oxidase: ACOX (NGA_0437020), ACOX (NGA_0437010).
2. (2E,6Z,9Z,12Z,15Z,18Z,21Z)-Tetracosaheptaenoyl-CoA => (3R,6Z,9Z,12Z,15Z,18Z,21Z)-3-Hydroxytetracosahexaenoyl-CoA. Reaction R07935. No gene is listed for this step.
3. (3R,6Z,9Z,12Z,15Z,18Z,21Z)-3-Hydroxytetracosahexaenoyl-CoA => (6Z,9Z,12Z,15Z,18Z,21Z)-3-Oxotetracosahexaenoyl-CoA. Reaction R07936. No gene is listed for this step.
4. (6Z,9Z,12Z,15Z,18Z,21Z)-3-Oxotetracosahexaenoyl-CoA => (4Z,7Z,10Z,13Z,16Z,19Z)-Docosahexaenoyl-CoA. (4Z,7Z,10Z,13Z,16Z,19Z)-Docosahexaenoyl-CoA + Acetyl-CoA <=> CoA + (6Z,9Z,12Z,15Z,18Z,21Z)-3-Oxotetracosahexaenoyl-CoA (R07937, EC 2.3.1.16). Catalysed by acetyl-CoA acyltransferase 1: KCT1 (NGA_0171000), NGA_0682000.
5. New starting compound: (6Z,9Z,12Z,15Z,18Z)-Tetracosapentaenoyl-CoA => (2E,6Z,9Z,12Z,15Z,18Z)-Tetracosahexaenoyl-CoA. (6Z,9Z,12Z,15Z,18Z)-Tetracosapentaenoyl-CoA + Oxygen <=> (2E,6Z,9Z,12Z,15Z,18Z)-Tetracosahexaenoyl-CoA + Hydrogen peroxide (R07950, EC 1.3.3.6). Catalysed by acyl-CoA oxidase: ACOX.
6. (2E,6Z,9Z,12Z,15Z,18Z)-Tetracosahexaenoyl-CoA => (3R,6Z,9Z,12Z,15Z,18Z)-3-Hydroxytetracosapentaenoyl-CoA. Reaction R07951. No gene is listed for this step.
7. (3R,6Z,9Z,12Z,15Z,18Z)-3-Hydroxytetracosapentaenoyl-CoA => (6Z,9Z,12Z,15Z,18Z)-3-Oxotetracosapentaenoyl-CoA. Reaction R07952. No gene is listed for this step.
8. (6Z,9Z,12Z,15Z,18Z)-3-Oxotetracosapentaenoyl-CoA => (4Z,7Z,10Z,13Z,16Z)-Docosapentaenoyl-CoA. (4Z,7Z,10Z,13Z,16Z)-Docosapentaenoyl-CoA + Acetyl-CoA <=> CoA + (6Z,9Z,12Z,15Z,18Z)-3-Oxotetracosapentaenoyl-CoA (R07953, EC 2.3.1.16). Catalysed by acetyl-CoA acyltransferase 1: KCT1, NGA_0682000.

Further reactions:
Palmitoyl-CoA => 3-Oxostearoyl-CoA + CO2 + CoA. Malonyl-CoA + Palmitoyl-CoA <=> 3-Oxostearoyl-CoA + CoA + CO2 (R07758, EC 2.3.1.199). Catalysed by elongation of very long chain fatty acids protein 6: NGA_0640620, NGA_0726800, NGA_0640610.
Links Oleoyl-CoA and Linoleoyl-CoA. Oleoyl-CoA + 2 Ferrocytochrome b5 + Oxygen + 2 H+ <=> Linoleoyl-CoA + 2 Ferricytochrome b5 + 2 H2O (R11043, EC 1.14.19.6). Catalysed by omega-6 fatty acid desaturase / acyl-lipid omega-6 desaturase (Delta-12 desaturase): DES (NGA_0081700).
